Glycogen biosynthesis in Chitinophaga costaii

Class: Glycan biosynthesis. Proteins placed by automatic annotation (unreviewed entries).

Member: starch synthase (EC 2.4.1.21). Genes: glgA (GA0116948_12031, A0A1C4G3W9)
  [(1->4)-alpha-D-glucosyl](n) + ADP-alpha-D-glucose = [(1->4)-alpha-D-glucosyl](n+1) + ADP + H(+) [RHEA:18189]
Other members. Genes: glgB (GA0116948_104115, A0A1C4CGM1)
